Organism: Legionella sainthelensi. Proteins placed by automatic annotation (unreviewed entries).

Sub-pathway: protoheme from protoporphyrin-IX
Step 1 of 1: protoporphyrin ferrochelatase (EC 4.98.1.1); coproporphyrin ferrochelatase (EC 4.99.1.9). Genes: hemH (CAB17_00775, A0A2H5FGS1)
  heme b + 2 H(+) = protoporphyrin IX + Fe(2+) [RHEA:22584]
  Fe-coproporphyrin III + 2 H(+) = coproporphyrin III + Fe(2+) [RHEA:49572]

Not placed at a step:
Other members. Genes: CAB17_05695 (A0A2H5FJA2)

Pathway: protoheme biosynthesis (porphyrin-containing compound metabolism) in Legionella sainthelensi.
